L-threonine biosynthesis in Haloechinothrix alba

Class: Amino-acid biosynthesis. Proteins placed by automatic annotation (unreviewed entries).

Sub-pathway: L-threonine from L-aspartate
Step 1 of 5: aspartate kinase (EC 2.7.2.4). Genes: SAMN06265360_112173 (A0A238XYT9)
  L-aspartate + ATP = 4-phospho-L-aspartate + ADP [RHEA:23776]
Step 2 of 5: aspartate-semialdehyde dehydrogenase (EC 1.2.1.11). Genes: asd (SAMN06265360_112172, A0A238XXP7)
  L-aspartate 4-semialdehyde + phosphate + NADP(+) = 4-phospho-L-aspartate + NADPH + H(+) [RHEA:24284]
Step 3 of 5: homoserine dehydrogenase (EC 1.1.1.3). Genes: SAMN06265360_11871 (A0A238Z1D5)
  L-homoserine + NAD(+) = L-aspartate 4-semialdehyde + NADH + H(+) [RHEA:15757]
  L-homoserine + NADP(+) = L-aspartate 4-semialdehyde + NADPH + H(+) [RHEA:15761]
Step 4 of 5: homoserine kinase (EC 2.7.1.39). Genes: thrB (SAMN06265360_11873, A0A238Z2N1)
  L-homoserine + ATP = O-phospho-L-homoserine + ADP + H(+) [RHEA:13985]
Step 5 of 5: threonine synthase (EC 4.2.3.1). Genes: SAMN06265360_11872 (A0A238Z2L6)
  O-phospho-L-homoserine + H2O = L-threonine + phosphate [RHEA:10840]
